zeaxanthin biosynthesis

Organism: Brachypodium distachyon
Source: BrachypodiumCyc table of 20230103 (computationally predicted pathway/genome database)

Identifier: PWY-5944
Pathway class: C40 Carotenoid Biosynthesis
Part of: superpathway of carotenoid biosynthesis in plants
Linked pathways: β-carotene -> β-carotene biosynthesis
Evidence in the reference record: computational

Summary (from the reference record of this pathway):
General information: Carotenoids with cyclic ends are integral constituents of plants, algae and cyanobacteria photosynthetic reaction centers. Animals, including humans, cannot synthesize carotenoids, although they are an essential source of retinoids and vitamin A. These isoprenoids pigments are lipid-soluble and are involved in a variety of functions including: protection against photooxidative stress through energy-dissipation of excess light absorbed by the antenna pigments; light-harvest for photosynthesis; the prominent lutein, as well as zeaxanthin, are involved in the reduction of cataract and macular degeneration; others are exploited as coloring agents in flowers and fruits to attract pollinators (and in industry as food colorant) and agents of seed dispersal; finally they are precursors for the plant growth hormone abscisic acid and vitamin A (for a succinct review of the applications of carotenoids, see [PMID 15012246]). Carotenoids are C40 isoprenoids which consist of eight isoprene units and can be divided in two major groups: carotene and xanthophylls. Carotenes are linear or cyclized hydrocarbons such as lycopene, α-carotene and β-carotene. Xanthophylls are oxygenated derivatives (epoxy, keto or hydroxyl groups) of carotenes; for example: lutein, zeaxanthin. The carotenoid composition varies from species to species; the concentration and composition of xanthophylls are affected by light intensity and the accumulation of specific carotenoids in fruit and flower chromoplasts is a highly, developmentally regulated process [PMID 12232210, 8485401]. Important carotenoids variations are observed during fruit ripening (for review, see [PMID 10205893]). Higher plant chloroplasts typically accumulate lutein, β-carotene, violaxanthin and neoxanthin in the thylakoid membrane-bound photosystems [PMID 1885603]. β-Carotene is generally found in the reaction center where it plays a critical photoprotective role by quenching triplet chlorophyll and singlet oxygen, and can undergo rapid degradation during photooxidation. Adjacent to the reaction centers, in the core complex proteins, β-carotene and lutein can be found [PMID 1885603, 8444169]. Finally, the surrounding antenna complexes contain xanthophylls (lutein, violaxanthin and neoxanthin) [PMID 1885603, 8444169]. In the chromoplasts of ripening fruits and flower petals, and in the chloroplasts of senescing leaves, the carotenoids are found in membranes or in oil bodies or other structures within the stroma. This pathway: Carotenes are oxygenated in various ways (hydroxylation, epoxydation, de-epoxidation) to form xanthophylls which comprise most of the carotenoid pigments in the thylakoid membranes. Hydroxylations play an important role in the oxygenation of carotenes and are catalyzed by hydroxylases acting specifically onto β or ε rings. It has been postulated that the regulation of ε-cyclase, possibly through control of gene expression, determines xanthophylls composition in leaves and other plant tissues, since its products (δ-carotene) is destined to the α-carotene branch [PMID 10205893]. Zeaxanthin is one of the most common carotenoid alcohols found in nature. It is the pigment that gives corn, saffron, and many other plants their characteristic color. Zeaxanthin breaks down to form picrocrocin and safranal, which are responsible for the taste and aroma of saffron.

Steps:
1. β-carotene + dioxygen + 2 reduced ferredoxin [iron-sulfur] cluster + 2 H+ => β-cryptoxanthin + H2O + 2 oxidized ferredoxin [iron-sulfur] cluster (EC 1.14.99.-; RXN-8025)
   enzyme: enzyme, encoded by Bradi1g76870, Bradi5g19130
2. β-cryptoxanthin + dioxygen + 2 reduced ferredoxin [iron-sulfur] cluster + 2 H+ => zeaxanthin + H2O + 2 oxidized ferredoxin [iron-sulfur] cluster (EC 1.14.99.-; RXN-8026)
   enzyme: enzyme, encoded by Bradi1g76870, Bradi5g19130

Genes (2): Bradi1g76870, Bradi5g19130
